Pyridoxal 5'-phosphate biosynthesis in Urinicoccus massiliensis

Class: Cofactor biosynthesis. Proteins placed by automatic annotation (unreviewed entries).

Member: pyridoxal 5'-phosphate synthase (glutamine hydrolyzing) (EC 4.3.3.6). Genes: pdxS (NCTC13150_01656, A0A8H2M8C2)
  aldehydo-D-ribose 5-phosphate + D-glyceraldehyde 3-phosphate + L-glutamine = pyridoxal 5'-phosphate + L-glutamate + phosphate + 3 H2O + H(+) [RHEA:31507]
